A KEGG organism pathway
Organism: Denitrovibrio acetiphilus (Prokaryotes > Bacteria > Deferribacterota > Denitrovibrio)
Derived from the reference map by orthology, which does not show that the pathway is active here.

Reaction sequence 1 (genes listed for only part of it):
(1) GTP => 2,5-Diamino-6-(5-phospho-D-ribosylamino)pyrimidin-4(3H)-one. GTP + 4 H2O <=> Formate + 2,5-Diamino-6-(5-phospho-D-ribosylamino)pyrimidin-4(3H)-one + 2 Orthophosphate (R00425, EC 3.5.4.25). Catalysed by 3,4-dihydroxy 2-butanone 4-phosphate synthase / GTP cyclohydrolase II: Dacet_1325.
(2) 2,5-Diamino-6-(5-phospho-D-ribosylamino)pyrimidin-4(3H)-one => 5-Amino-6-(5'-phosphoribosylamino)uracil. 2,5-Diamino-6-(5-phospho-D-ribosylamino)pyrimidin-4(3H)-one + H2O <=> 5-Amino-6-(5'-phosphoribosylamino)uracil + Ammonia (R03459, EC 3.5.4.26). Catalysed by diaminohydroxyphosphoribosylaminopyrimidine deaminase / 5-amino-6-(5-phosphoribosylamino)uracil reductase: Dacet_1323.
(3) 5-Amino-6-(5'-phosphoribosylamino)uracil => 5-Amino-6-(5'-phospho-D-ribitylamino)uracil. 5-Amino-6-(5'-phospho-D-ribitylamino)uracil + NADP+ <=> 5-Amino-6-(5'-phosphoribosylamino)uracil + NADPH + H+ (R03458, EC 1.1.1.193). Catalysed by diaminohydroxyphosphoribosylaminopyrimidine deaminase / 5-amino-6-(5-phosphoribosylamino)uracil reductase: Dacet_1323.
(4) 5-Amino-6-(5'-phospho-D-ribitylamino)uracil => 5-Amino-6-(1-D-ribitylamino)uracil. Reaction R07280. No gene is listed for this step.
(5) New starting compound: D-Ribulose 5-phosphate => L-3,4-Dihydroxybutan-2-one 4-phosphate. D-Ribulose 5-phosphate <=> L-3,4-Dihydroxybutan-2-one 4-phosphate + Formate (R07281, EC 4.1.99.12). Catalysed by 3,4-dihydroxy 2-butanone 4-phosphate synthase: Dacet_2520; 3,4-dihydroxy 2-butanone 4-phosphate synthase / GTP cyclohydrolase II: Dacet_1325.
(6) 5-Amino-6-(1-D-ribitylamino)uracil + L-3,4-Dihydroxybutan-2-one 4-phosphate => 6,7-Dimethyl-8-(D-ribityl)lumazine. 5-Amino-6-(1-D-ribitylamino)uracil + L-3,4-Dihydroxybutan-2-one 4-phosphate <=> 6,7-Dimethyl-8-(D-ribityl)lumazine + 2 H2O + Orthophosphate (R04457, EC 2.5.1.78). Catalysed by 6,7-dimethyl-8-ribityllumazine synthase: Dacet_1326.
(7) 6,7-Dimethyl-8-(D-ribityl)lumazine => Riboflavin. 2 6,7-Dimethyl-8-(D-ribityl)lumazine <=> Riboflavin + 5-Amino-6-(1-D-ribitylamino)uracil (R00066, EC 2.5.1.9). Catalysed by riboflavin synthase: Dacet_1324.
(8) Riboflavin => FMN. ATP + Riboflavin <=> ADP + FMN (R00549, EC 2.7.1.26). Catalysed by riboflavin kinase / FMN adenylyltransferase: Dacet_2382.
(9) FMN => FAD. ATP + FMN <=> Diphosphate + FAD (R00161, EC 2.7.7.2). Catalysed by riboflavin kinase / FMN adenylyltransferase: Dacet_2382.

Further reactions:
* Dimethylallyl phosphate + Reduced FMN => Prenylated FMNH2. Dimethylallyl phosphate + Reduced FMN <=> Prenylated FMNH2 + Orthophosphate (R11225, EC 2.5.1.129). Catalysed by flavin prenyltransferase: Dacet_1255.
* Dimethylallyl diphosphate => Dimethylallyl phosphate. Dimethylallyl diphosphate + H2O <=> Dimethylallyl phosphate + Orthophosphate (R12896, EC 3.6.1.-). Catalysed by ADP-ribose diphosphatase: Dacet_0505, Dacet_2395.

Name of this pathway: Riboflavin metabolism - Denitrovibrio acetiphilus
KEGG pathway dap00740
Class: Metabolism > Metabolism of cofactors and vitamins
